(R)-pantothenate biosynthesis in Tumebacillus permanentifrigoris

Class: Cofactor biosynthesis. Proteins placed by automatic annotation (unreviewed entries).

Sub-pathway: (R)-pantoate from 3-methyl-2-oxobutanoate
Step 1 of 2: 3-methyl-2-oxobutanoate hydroxymethyltransferase (EC 2.1.2.11). Genes: panB (C7459_10395, A0A316DCV0)
  (6R)-5,10-methylene-5,6,7,8-tetrahydrofolate + 3-methyl-2-oxobutanoate + H2O = 2-dehydropantoate + (6S)-5,6,7,8-tetrahydrofolate [RHEA:11824]
Step 2 of 2: 2-dehydropantoate 2-reductase (EC 1.1.1.169). Genes: C7459_110148 (A0A316D8T7)
  (R)-pantoate + NADP(+) = 2-dehydropantoate + NADPH + H(+) [RHEA:16233]

Sub-pathway: beta-alanine from L-aspartate
Step 1 of 1: aspartate 1-decarboxylase (EC 4.1.1.11). Genes: panD (C7459_10397, A0A316DYH6)
  L-aspartate + H(+) = beta-alanine + CO2 [RHEA:19497]

Sub-pathway: (R)-pantothenate from (R)-pantoate and beta-alanine
Step 1 of 1: pantoate--beta-alanine ligase (AMP-forming) (EC 6.3.2.1). Genes: panC (C7459_10396, A0A316DEF7)
  (R)-pantoate + beta-alanine + ATP = (R)-pantothenate + AMP + diphosphate + H(+) [RHEA:10912]
